Organism: Dioscorea rotundata

Inferred computationally, by protein orthology, from the curated rice pathway; names of forms and residue numbers follow that pathway's proteins.

Steps, following the curated links (steps without a link are placed after those that make their inputs):

1. Formation of 3-ketosphinganine
Inputs: L-Ser [cytosol] + PALM-CoA [cytosol]
Outputs: 3-ketosphinganine [endoplasmic reticulum membrane] + CO2 [cytosol] + CoA-SH [cytosol]
Catalyst: SPT [endoplasmic reticulum membrane], serine C-palmitoyltransferase activity (EC 2.3.1.50)
Where:
  L-Ser = L-serine zwitterion
  PALM-CoA = palmitoyl-CoA(4-)
  3-ketosphinganine = 3-dehydrosphinganine
  CoA-SH = coenzyme A(4-)
  SPT = any of Homologues of SPT, LOC120279107
  Homologues of SPT = any of LOC120260570, LOC120270633

2. Formation of sphinganine
Inputs: 3-ketosphinganine [endoplasmic reticulum membrane] + NADPH [cytosol]
Outputs: SPA [endoplasmic reticulum membrane] + NADP+ [cytosol]
Catalyst: Homologues of KDSR [endoplasmic reticulum membrane], 3-dehydrosphinganine reductase activity (EC 1.1.1.102)
Where:
  SPA = sphinganine
  Homologues of KDSR = any of LOC120279515, LOC120257849

3. Formation of SPAP
Inputs: SPA [endoplasmic reticulum membrane] + ATP [cytosol]
Outputs: ADP [cytosol] + SPAP [cytosol]
Catalyst: Homologues of SphK [cytosol], sphingosine kinase activity (EC 2.7.1.91)
Where:
  SPAP = sphinganine 1-phosphate(1-)
  Homologues of SphK = any of LOC120277877, LOC120267044, LOC120277457
Leads to: step 4

4. Formation of phosphoethanolamine
Inputs: SPAP
Outputs: HXAL + PETA
Compartment: cytosol
Catalyst: LOC120260322 [endoplasmic reticulum membrane], sphinganine-1-phosphate aldolase activity (EC 4.1.2.27)
Where:
  HXAL = hexadecanal
  PETA = O-phosphoethanolamine

5. Formation of dihydroceramide
Inputs: SPA [endoplasmic reticulum membrane] + LCFA-CoA [cytosol]
Outputs: DHCE [endoplasmic reticulum membrane] + CoA-SH [cytosol]
Catalyst: SAT [endoplasmic reticulum membrane], sphingosine N-acyltransferase activity (EC 2.3.1.24)
Where:
  LCFA-CoA = long-chain fatty acyl-CoA
  DHCE = dihydroceramide
  SAT = any of LOC120269515, Homologues of SAT
  Homologues of SAT = any of LOC120269460, LOC120278738
Leads to: step 7, step 6

6. Formation of phytoceramide
Inputs: O2 [cytosol] + DHCE [endoplasmic reticulum membrane] + NADPH [cytosol]
Outputs: phytoceramide [endoplasmic reticulum membrane] + H2O + NADP+ [cytosol]
Catalyst: FAH [endoplasmic reticulum membrane], fatty acid 2-hydroxylase activity
Where:
  FAH = any of Homologues of FAH, LOC120261712, LOC120260761
  Homologues of FAH = any of LOC120283703, LOC120262337

7. Formation of CERA
Inputs: DHCE [endoplasmic reticulum membrane] + O2 [cytosol] + NADPH [cytosol]
Outputs: CERA [endoplasmic reticulum membrane] + H2O + NADP+ [cytosol]
Catalyst: LOC120261518 [endoplasmic reticulum membrane], sphingolipid delta-4 desaturase activity (EC 1.14.19.17)
Where:
  CERA = N-acylsphingoid

Participating genes (17): LOC120257849, LOC120260322, LOC120260570, LOC120260761, LOC120261518, LOC120261712, LOC120262337, LOC120267044, LOC120269460, LOC120269515, LOC120270633, LOC120277457, LOC120277877, LOC120278738, LOC120279107, LOC120279515, LOC120283703

Name of the pathway: Sphingolipid metabolism
Plant Reactome R-DRO-1119325; GO: sphingolipid metabolic process (GO:0006665)

Part of: Fatty acid and lipid metabolism